Organism: Bos mutus. Proteins placed by automatic annotation (unreviewed entries).

Member: protein xylosyltransferase (EC 2.4.2.26). Genes: E5288_WYG013913 (A0A6B0RQ31), E5288_WYG003588 (A0A6B0S1G7)
  L-seryl-[protein] + UDP-alpha-D-xylose = 3-O-(beta-D-xylosyl)-L-seryl-[protein] + UDP + H(+) [RHEA:50192]
Other members. Genes: E5288_WYG000404 (A0A6B0QM55), E5288_WYG011889 (A0A6B0QUH8), E5288_WYG011980 (A0A6B0QZ45), E5288_WYG019406 (A0A6B0RFX1)

Pathway: heparan sulfate biosynthesis (glycan metabolism) in Bos mutus.
